L-phenylalanine degradation in Echinicola soli

Class: Amino-acid degradation. Proteins placed by automatic annotation (unreviewed entries).

Other members. Genes: fahA (FKX85_11835, A0A514CP15)
